Pathway: Lysine degradation - Candidatus Brocadia pituitae
KEGG pathway bpit00310
Organism: Candidatus Brocadia pituitae (Prokaryotes > Bacteria > Planctomycetota > Brocadia)
Genes are placed on KEGG's reference pathway by orthology. The organism may not use every step.
Class: Metabolism > Amino acid metabolism

[Reactions]
* (S)-2-Hydroxyglutarate => 2-Oxoglutarate. (S)-2-Hydroxyglutarate + Quinone <=> 2-Oxoglutarate + Hydroquinone (R12217, EC 1.1.5.13). Catalysed by (S)-2-hydroxyglutarate dehydrogenase: BPIT_16160.
* Enzyme N6-(dihydrolipoyl)lysine => Enzyme N6-(lipoyl)lysine. Enzyme N6-(dihydrolipoyl)lysine + NAD+ <=> Enzyme N6-(lipoyl)lysine + NADH + H+ (R07618, EC 1.8.1.4). Catalysed by dihydrolipoyl dehydrogenase: BPIT_18890.
* 4-Trimethylammoniobutanal => 4-Trimethylammoniobutanoate. 4-Trimethylammoniobutanal + NAD+ + H2O <=> 4-Trimethylammoniobutanoate + NADH + H+ (R03283, EC 1.2.1.3). Catalysed by aldehyde dehydrogenase (NAD+): BPIT_19370.
